Gramd1a
Organism: Mus musculus (translated from human by orthology)
Evidence: text mining, prediction, high-throughput screens or automatic expansion of pathway diagrams; not curated as such by hand
Identifier: Q8VEF1
Protein name: Protein Aster-A

Text-mined or predicted regulation:
- Foxa1 (Hepatocyte nuclear factor 3-alpha) regulates transcription of Gramd1a [ENCODE-proximal, PAZAR, DoRothEA confidence D; PMID 21572391]
- Transcription factors without a cited paper, each regulates transcription of Gramd1a: Cebpa [HOCOMOCO, PAZAR, DoRothEA confidence C]; Cebpd [ARACNe-GTEx, HOCOMOCO, ReMap, DoRothEA confidence B]; Ctcf, Egr1, Esr1, Hnf4a, Tfap2c [PAZAR, DoRothEA confidence D]; Elf1, Esr2, Etv4, Hbp1, Hhex, Mbd1, Mbd3, Tcf3, Tfap4, Zfx, Zhx2 [ReMap, DoRothEA confidence D]; Ep300, Gabpa, Hdac2, Max, Myc, Spi1, Tal1 [ENCODE-distal]; Ets1, Stat1 [PAZAR, ReMap, DoRothEA confidence B]; Foxa2, Nr3c1, Tcf4 [ENCODE-proximal]; Gata2 [ENCODE-distal, PAZAR, DoRothEA confidence D]; Gata3 [JASPAR, PAZAR, DoRothEA confidence C]; Rara, Rela [ARACNe-GTEx, ReMap, DoRothEA confidence C]; Thap1 [JASPAR, ReMap, DoRothEA confidence C]